CMP-3-deoxy-D-manno-octulosonate biosynthesis in Oceanisphaera arctica

Class: Nucleotide-sugar biosynthesis. Proteins placed by automatic annotation (unreviewed entries).

Sub-pathway: CMP-3-deoxy-D-manno-octulosonate from 3-deoxy-D-manno-octulosonate and CTP
Step 1 of 1: 3-deoxy-manno-octulosonate cytidylyltransferase (EC 2.7.7.38). Genes: kdsB (UN63_07105, A0A2P5TN47)
  3-deoxy-alpha-D-manno-oct-2-ulosonate + CTP = CMP-3-deoxy-beta-D-manno-octulosonate + diphosphate [RHEA:23448]
